Methionine Biosynthesis (PW405633)

Organism: [Clostridium] citroniae WAL-17108
Category: Metabolic
Propagated by homology from PW000814

Description:
This pathway shows the biosynthesis of methionine, which is an energy-costly process. Lysine biosynthesis produces L-Aspartate-semialdehyde, which later on is catalyzed to L-homoserine by bifunctional aspartokinase (also named homoserine dehydrogenase) 1 and 2. Homoserine is then activated by O-succinylation to form O-succinyl-L-homoserine via homoserine O-succinyltransferase (metA). Combining with L-cysteine, O-succinyl-L-homoserine form L-cystathionine and succinic acid by cystathionine gamma-synthase (metB). Cleavage of L-cystathionine by cystathionine beta-lyase (metC) or Protein MalY(as ) generates two small molecules: homocysteine and 2-aminoprop-2-enoate. Methionine synthase(MetH) or 5-methyltetrahydropteroyltriglutamate--homocysteine methyltransferase(MetE) will catalyzehomocysteine to form the final product: methionine. In E.coli, MetH can only function with existence of cobalamin (Vitamin B12), which can be available in the guy; without cobalamin, MetE will not be repressed so that it will catalyze the methionine. Methionine can be transported out of cell (into periplasmic space) by leucine efflux transporter.

Reactions among these elements:
1. Homocysteine +  N5-methyl--tetrahydropteroyl tri-L-glutamate => L-Methionine + Tetrahydropteroyltri-L-glutamate; catalysed by methionine synthase

Proteins:
Cystathionine gamma-synthase; Aspartokinase; Methionine synthase

Genes in the diagram:
HMPREF9469_04542, HMPREF9469_01351, HMPREF9469_05992, HMPREF9469_04071, HMPREF9469_04189, HMPREF9469_03347, HMPREF9469_00477, HMPREF9469_00330

Compounds and other labels in the diagram:
2-aminoprop-2-enoate; Acetylhomoserine; Coenzyme A; Homocysteine; Hydrogen Ion; L-Aspartate-semialdehyde; L-Cystathionine; L-Cysteine; L-Homoserine; L-Methionine;  N5-methyl--tetrahydropteroyl tri-L-glutamate; NADP; NADPH; O-succinyl-L-homoserine; Protein; S-Methylmethionine; Succinic acid; Succinyl-CoA; Tetrahydropteroyltri-L-glutamate